ORGLA09G0166700 targets (part 11 of 13)
Oryza glaberrima, PlantRegMap

Genes with the motif in their promoter, continued:
ORGLA07G0220100, ORGLA07G0220600, ORGLA07G0220800, ORGLA07G0220900, ORGLA07G0221000, ORGLA07G0221100, ORGLA07G0222200, ORGLA07G0222300, ORGLA07G0222400, ORGLA07G0222500, ORGLA07G0222600, ORGLA07G0222800, ORGLA07G0222900, ORGLA07G0223200, ORGLA07G0223300, ORGLA07G0223700, ORGLA07G0223800, ORGLA07G0224000, ORGLA07G0224100, ORGLA07G0224400, ORGLA07G0224500, ORGLA07G0224800, ORGLA07G0224900, ORGLA07G0225000, ORGLA07G0225100,
ORGLA07G0225300, ORGLA07G0225400, ORGLA07G0226200, ORGLA07G0226500, ORGLA07G0226700, ORGLA07G0226800, ORGLA07G0227300, ORGLA07G0227500, ORGLA07G0227800, ORGLA07G0228000, ORGLA07G0228600, ORGLA07G0229300, ORGLA07G0229400, ORGLA07G0229500, ORGLA07G0229700, ORGLA07G0229800, ORGLA07G0230200, ORGLA07G0230400, ORGLA07G0230500, ORGLA07G0230800, ORGLA07G0231300, ORGLA07G0231800, ORGLA07G0231900, ORGLA07G0232400, ORGLA07G0232600,
ORGLA07G0232700, ORGLA07G0232800, ORGLA07G0233100, ORGLA07G0233500, ORGLA07G0233700, ORGLA07G0234200, ORGLA07G0234400, ORGLA07G0234800, ORGLA07G0235000, ORGLA07G0235200, ORGLA07G0235300, ORGLA07G0235400, ORGLA07G0235500, ORGLA07G0235900, ORGLA07G0236000, ORGLA07G0236200, ORGLA07G0236300, ORGLA07G0236500, ORGLA07G0236600, ORGLA07G0236700, ORGLA07G0236800, ORGLA07G0236900, ORGLA07G0237300, ORGLA07G0237700, ORGLA07G0237800,
ORGLA07G0238000, ORGLA07G0238400, ORGLA07G0238900, ORGLA07G0239000, ORGLA07G0240100, ORGLA07G0240400, ORGLA07G0240500, ORGLA07G0240900, ORGLA07G0241400, ORGLA07G0241500, ORGLA07G0241600, ORGLA07G0242000, ORGLA07G0242400, ORGLA07G0242900, ORGLA07G0243200, ORGLA07G0243300, ORGLA07G0243400, ORGLA07G0243800, ORGLA07G0243900, ORGLA07G0244200, ORGLA07G0244400, ORGLA07G0244500, ORGLA07G0244900, ORGLA07G0245000, ORGLA07G0245200,
ORGLA07G0245300, ORGLA07G0245500, ORGLA07G0245600, ORGLA07G0245800, ORGLA07G0245900, ORGLA07G0246000, ORGLA07G0246200, ORGLA07G0246400, ORGLA07G0246500, ORGLA07G0246600, ORGLA07G0247000, ORGLA07G0247200, ORGLA07G0247300, ORGLA07G0247400, ORGLA07G0247700, ORGLA07G0247900, ORGLA07G0248000, ORGLA07G0248700, ORGLA07G0249400, ORGLA07G0249600, ORGLA07G0249700, ORGLA07G0249900, ORGLA07G0250000, ORGLA07G0250100, ORGLA07G0250200,
ORGLA07G0250400, ORGLA07G0250800, ORGLA07G0251000, ORGLA07G0251100, ORGLA07G0251200, ORGLA07G0251400, ORGLA07G0251500, ORGLA07G0251600, ORGLA07G0251700, ORGLA07G0252000, ORGLA07G0252400, ORGLA07G0252600, ORGLA07G0252700, ORGLA07G0253000, ORGLA07G0253100, ORGLA07G0253600, ORGLA07G0253700, ORGLA07G0253800, ORGLA07G0253900, ORGLA07G0254100, ORGLA07G0254200, ORGLA07G0254300, ORGLA07G0254500, ORGLA07G0254700, ORGLA07G0254800,
ORGLA07G0254900, ORGLA07G0255000, ORGLA07G0255600, ORGLA07G0255700, ORGLA07G0256200, ORGLA07G0256400, ORGLA07G0256500, ORGLA07G0256600, ORGLA07G0256800, ORGLA07G0256900, ORGLA07G0257000, ORGLA07G0257100, ORGLA07G0257400, ORGLA07G0257500, ORGLA07G0258100, ORGLA07G0258200, ORGLA07G0258300, ORGLA07G0259200, ORGLA07G0259300, ORGLA07G0259500, ORGLA07G0259600, ORGLA07G0259900, ORGLA07G0260000, ORGLA07G0260100, ORGLA07G0260200,
ORGLA07G0260500, ORGLA07G0260900, ORGLA07G0261000, ORGLA07G0261500, ORGLA07G0261600, ORGLA07G0261700, ORGLA07G0261900, ORGLA07G0262000, ORGLA07G0262400, ORGLA07G0262600, ORGLA07G0262700, ORGLA07G0262800, ORGLA07G0263000, ORGLA07G0263100, ORGLA07G0263200, ORGLA07G0263600, ORGLA07G0263900, ORGLA07G0264000, ORGLA07G0264100, ORGLA07G0264300, ORGLA07G0264500, ORGLA07G0264700, ORGLA07G0264800, ORGLA07G0265200, ORGLA07G0265700,
ORGLA07G0265800, ORGLA07G0266000, ORGLA07G0266100, ORGLA07G0266200, ORGLA07G0266300, ORGLA07G0266400, ORGLA07G0266600, ORGLA07G0267000, ORGLA07G0267200, ORGLA07G0267300, ORGLA07G0267500, ORGLA07G0268100, ORGLA07G0268300, ORGLA07G0268600, ORGLA07G0268700, ORGLA07G0268800, ORGLA08G0000200, ORGLA08G0000300, ORGLA08G0000400, ORGLA08G0000500, ORGLA08G0000900, ORGLA08G0001000, ORGLA08G0001100, ORGLA08G0001200, ORGLA08G0001300,
ORGLA08G0001400, ORGLA08G0001500, ORGLA08G0001800, ORGLA08G0001900, ORGLA08G0002800, ORGLA08G0002900, ORGLA08G0003000, ORGLA08G0003100, ORGLA08G0003300, ORGLA08G0003400, ORGLA08G0003500, ORGLA08G0003600, ORGLA08G0003700, ORGLA08G0003800, ORGLA08G0003900, ORGLA08G0004100, ORGLA08G0004200, ORGLA08G0004300, ORGLA08G0004400, ORGLA08G0004500, ORGLA08G0005100, ORGLA08G0005200, ORGLA08G0005300, ORGLA08G0005400, ORGLA08G0005500,
ORGLA08G0005600, ORGLA08G0005800, ORGLA08G0005900, ORGLA08G0006100, ORGLA08G0006300, ORGLA08G0006700, ORGLA08G0006800, ORGLA08G0006900, ORGLA08G0007000, ORGLA08G0007100, ORGLA08G0007200, ORGLA08G0007300, ORGLA08G0007400, ORGLA08G0007500, ORGLA08G0007700, ORGLA08G0007900, ORGLA08G0008000, ORGLA08G0008100, ORGLA08G0008500, ORGLA08G0008900, ORGLA08G0009800, ORGLA08G0010700, ORGLA08G0010800, ORGLA08G0010900, ORGLA08G0011200,
ORGLA08G0011300, ORGLA08G0011400, ORGLA08G0011500, ORGLA08G0012000, ORGLA08G0012100, ORGLA08G0012200, ORGLA08G0012300, ORGLA08G0012400, ORGLA08G0012900, ORGLA08G0013000, ORGLA08G0013300, ORGLA08G0013500, ORGLA08G0013700, ORGLA08G0014300, ORGLA08G0014400, ORGLA08G0014500, ORGLA08G0014700, ORGLA08G0015100, ORGLA08G0015200, ORGLA08G0015500, ORGLA08G0015700, ORGLA08G0015800, ORGLA08G0015900, ORGLA08G0016100, ORGLA08G0016300,
ORGLA08G0016600, ORGLA08G0016800, ORGLA08G0016900, ORGLA08G0017000, ORGLA08G0017100, ORGLA08G0017200, ORGLA08G0017500, ORGLA08G0017700, ORGLA08G0017800, ORGLA08G0017900, ORGLA08G0018000, ORGLA08G0018500, ORGLA08G0018600, ORGLA08G0018900, ORGLA08G0019000, ORGLA08G0019400, ORGLA08G0019900, ORGLA08G0020000, ORGLA08G0020100, ORGLA08G0020200, ORGLA08G0020500, ORGLA08G0020600, ORGLA08G0020700, ORGLA08G0020800, ORGLA08G0020900,
ORGLA08G0021200, ORGLA08G0021400, ORGLA08G0021500, ORGLA08G0021600, ORGLA08G0021800, ORGLA08G0021900, ORGLA08G0022000, ORGLA08G0022100, ORGLA08G0022200, ORGLA08G0022400, ORGLA08G0022500, ORGLA08G0022700, ORGLA08G0023500, ORGLA08G0023600, ORGLA08G0023800, ORGLA08G0024000, ORGLA08G0024100, ORGLA08G0024200, ORGLA08G0024300, ORGLA08G0024400, ORGLA08G0024500, ORGLA08G0025000, ORGLA08G0025400, ORGLA08G0025800, ORGLA08G0025900,
ORGLA08G0026000, ORGLA08G0026200, ORGLA08G0026400, ORGLA08G0026900, ORGLA08G0027100, ORGLA08G0027200, ORGLA08G0027300, ORGLA08G0027400, ORGLA08G0027900, ORGLA08G0028000, ORGLA08G0028100, ORGLA08G0028200, ORGLA08G0028300, ORGLA08G0028900, ORGLA08G0029300, ORGLA08G0029400, ORGLA08G0029600, ORGLA08G0029700, ORGLA08G0030000, ORGLA08G0030100, ORGLA08G0030300, ORGLA08G0030400, ORGLA08G0030500, ORGLA08G0030700, ORGLA08G0030800,
ORGLA08G0031100, ORGLA08G0031600, ORGLA08G0031800, ORGLA08G0031900, ORGLA08G0032000, ORGLA08G0032100, ORGLA08G0032200, ORGLA08G0032300, ORGLA08G0032400, ORGLA08G0032600, ORGLA08G0032700, ORGLA08G0032900, ORGLA08G0033000, ORGLA08G0033100, ORGLA08G0033200, ORGLA08G0033300, ORGLA08G0033500, ORGLA08G0033600, ORGLA08G0034000, ORGLA08G0034100, ORGLA08G0034200, ORGLA08G0034600, ORGLA08G0034700, ORGLA08G0034800, ORGLA08G0034900,
ORGLA08G0035200, ORGLA08G0035400, ORGLA08G0036400, ORGLA08G0036600, ORGLA08G0037100, ORGLA08G0037300, ORGLA08G0037500, ORGLA08G0037700, ORGLA08G0037800, ORGLA08G0037900, ORGLA08G0038000, ORGLA08G0038100, ORGLA08G0038400, ORGLA08G0038800, ORGLA08G0039100, ORGLA08G0039300, ORGLA08G0039400, ORGLA08G0039600, ORGLA08G0039700, ORGLA08G0039800, ORGLA08G0039900, ORGLA08G0040000, ORGLA08G0040100, ORGLA08G0040200, ORGLA08G0040300,
ORGLA08G0040500, ORGLA08G0040800, ORGLA08G0040900, ORGLA08G0041000, ORGLA08G0041100, ORGLA08G0041200, ORGLA08G0041300, ORGLA08G0041400, ORGLA08G0041500, ORGLA08G0041600, ORGLA08G0041900, ORGLA08G0042100, ORGLA08G0042300, ORGLA08G0042400, ORGLA08G0042500, ORGLA08G0042900, ORGLA08G0043100, ORGLA08G0044500, ORGLA08G0044600, ORGLA08G0044900, ORGLA08G0045000, ORGLA08G0045300, ORGLA08G0045800, ORGLA08G0045900, ORGLA08G0046400,
ORGLA08G0046600, ORGLA08G0046700, ORGLA08G0046800, ORGLA08G0047200, ORGLA08G0047600, ORGLA08G0047700, ORGLA08G0048000, ORGLA08G0048100, ORGLA08G0048300, ORGLA08G0048900, ORGLA08G0049000, ORGLA08G0049700, ORGLA08G0049900, ORGLA08G0050100, ORGLA08G0050200, ORGLA08G0050300, ORGLA08G0050700, ORGLA08G0051300, ORGLA08G0051800, ORGLA08G0052300, ORGLA08G0052500, ORGLA08G0052700, ORGLA08G0053100, ORGLA08G0053200, ORGLA08G0053900,
ORGLA08G0054100, ORGLA08G0054300, ORGLA08G0054500, ORGLA08G0054600, ORGLA08G0054700, ORGLA08G0056000, ORGLA08G0056100, ORGLA08G0056800, ORGLA08G0057000, ORGLA08G0057200, ORGLA08G0057300, ORGLA08G0057500, ORGLA08G0057700, ORGLA08G0057900, ORGLA08G0058200, ORGLA08G0058300, ORGLA08G0058400, ORGLA08G0058500, ORGLA08G0058700, ORGLA08G0058800, ORGLA08G0059200, ORGLA08G0059400, ORGLA08G0060200, ORGLA08G0060600, ORGLA08G0060800,
ORGLA08G0060900, ORGLA08G0061200, ORGLA08G0061700, ORGLA08G0062000, ORGLA08G0062200, ORGLA08G0062900, ORGLA08G0063100, ORGLA08G0063300, ORGLA08G0063500, ORGLA08G0063700, ORGLA08G0063900, ORGLA08G0064000, ORGLA08G0064300, ORGLA08G0064400, ORGLA08G0064600, ORGLA08G0064700, ORGLA08G0064900, ORGLA08G0065300, ORGLA08G0065400, ORGLA08G0065900, ORGLA08G0066200, ORGLA08G0066300, ORGLA08G0066500, ORGLA08G0066600, ORGLA08G0066900,
ORGLA08G0067100, ORGLA08G0067200, ORGLA08G0067400, ORGLA08G0068100, ORGLA08G0068200, ORGLA08G0068500, ORGLA08G0068600, ORGLA08G0069000, ORGLA08G0069100, ORGLA08G0069500, ORGLA08G0070200, ORGLA08G0070400, ORGLA08G0070500, ORGLA08G0070700, ORGLA08G0071000, ORGLA08G0071200, ORGLA08G0071300, ORGLA08G0071400, ORGLA08G0071600, ORGLA08G0071700, ORGLA08G0071800, ORGLA08G0071900, ORGLA08G0072300, ORGLA08G0072600, ORGLA08G0072700,
ORGLA08G0072800, ORGLA08G0073000, ORGLA08G0073100, ORGLA08G0073200, ORGLA08G0073400, ORGLA08G0073500, ORGLA08G0073600, ORGLA08G0073800, ORGLA08G0074200, ORGLA08G0074300, ORGLA08G0074600, ORGLA08G0074700, ORGLA08G0075000, ORGLA08G0075100, ORGLA08G0075500, ORGLA08G0075700, ORGLA08G0075900, ORGLA08G0076500, ORGLA08G0076700, ORGLA08G0076900, ORGLA08G0077600, ORGLA08G0077700, ORGLA08G0077800, ORGLA08G0078300, ORGLA08G0078400,
ORGLA08G0078500, ORGLA08G0078900, ORGLA08G0079100, ORGLA08G0079500, ORGLA08G0079600, ORGLA08G0079700, ORGLA08G0079900, ORGLA08G0080000, ORGLA08G0080100, ORGLA08G0080500, ORGLA08G0080700, ORGLA08G0081200, ORGLA08G0081400, ORGLA08G0081500, ORGLA08G0081600, ORGLA08G0082100, ORGLA08G0082400, ORGLA08G0083800, ORGLA08G0084000, ORGLA08G0084200, ORGLA08G0084300, ORGLA08G0084700, ORGLA08G0085000, ORGLA08G0085300, ORGLA08G0085800,
ORGLA08G0086100, ORGLA08G0086200, ORGLA08G0086800, ORGLA08G0087500, ORGLA08G0087600, ORGLA08G0087700, ORGLA08G0088000, ORGLA08G0089000, ORGLA08G0089200, ORGLA08G0089500, ORGLA08G0089600, ORGLA08G0090500, ORGLA08G0090600, ORGLA08G0090800, ORGLA08G0090900, ORGLA08G0091200, ORGLA08G0091400, ORGLA08G0091500, ORGLA08G0091600, ORGLA08G0091800, ORGLA08G0092100, ORGLA08G0092400, ORGLA08G0092500, ORGLA08G0092600, ORGLA08G0093000,
ORGLA08G0093300, ORGLA08G0093400, ORGLA08G0093500, ORGLA08G0093600, ORGLA08G0093700, ORGLA08G0093900, ORGLA08G0094000, ORGLA08G0094100, ORGLA08G0094200, ORGLA08G0094400, ORGLA08G0094500, ORGLA08G0094600, ORGLA08G0094700, ORGLA08G0094800, ORGLA08G0094900, ORGLA08G0095000, ORGLA08G0095200, ORGLA08G0095300, ORGLA08G0095600, ORGLA08G0096000, ORGLA08G0096300, ORGLA08G0096600, ORGLA08G0097700, ORGLA08G0097800, ORGLA08G0097900,
ORGLA08G0098200, ORGLA08G0098400, ORGLA08G0098500, ORGLA08G0098600, ORGLA08G0100200, ORGLA08G0100400, ORGLA08G0100600, ORGLA08G0100700, ORGLA08G0100800, ORGLA08G0101300, ORGLA08G0101600, ORGLA08G0101700, ORGLA08G0101800, ORGLA08G0101900, ORGLA08G0102100, ORGLA08G0102300, ORGLA08G0102400, ORGLA08G0102500, ORGLA08G0103000, ORGLA08G0103400, ORGLA08G0103700, ORGLA08G0103800, ORGLA08G0104000, ORGLA08G0104100, ORGLA08G0104700,
ORGLA08G0105200, ORGLA08G0106100, ORGLA08G0106200, ORGLA08G0107000, ORGLA08G0107500, ORGLA08G0107700, ORGLA08G0107900, ORGLA08G0108000, ORGLA08G0108300, ORGLA08G0108400, ORGLA08G0108600, ORGLA08G0109000, ORGLA08G0109100, ORGLA08G0109300, ORGLA08G0109500, ORGLA08G0109600, ORGLA08G0110000, ORGLA08G0110200, ORGLA08G0110700, ORGLA08G0111000, ORGLA08G0111500, ORGLA08G0111800, ORGLA08G0111900, ORGLA08G0112000, ORGLA08G0112200,
ORGLA08G0112500, ORGLA08G0113100, ORGLA08G0113400, ORGLA08G0113500, ORGLA08G0113600, ORGLA08G0113700, ORGLA08G0114500, ORGLA08G0114600, ORGLA08G0114800, ORGLA08G0115000, ORGLA08G0115400, ORGLA08G0115700, ORGLA08G0116300, ORGLA08G0116400, ORGLA08G0116500, ORGLA08G0116600, ORGLA08G0116900, ORGLA08G0117000, ORGLA08G0117100, ORGLA08G0117200, ORGLA08G0118000, ORGLA08G0118200, ORGLA08G0118800, ORGLA08G0118900, ORGLA08G0119200,
ORGLA08G0119700, ORGLA08G0119800, ORGLA08G0120100, ORGLA08G0120200, ORGLA08G0120300, ORGLA08G0120400, ORGLA08G0120500, ORGLA08G0120800, ORGLA08G0120900, ORGLA08G0121200, ORGLA08G0121400, ORGLA08G0121600, ORGLA08G0122200, ORGLA08G0122400, ORGLA08G0122500, ORGLA08G0122600, ORGLA08G0122700, ORGLA08G0123000, ORGLA08G0123300, ORGLA08G0123400, ORGLA08G0123500, ORGLA08G0123600, ORGLA08G0123700, ORGLA08G0123800, ORGLA08G0124300,
ORGLA08G0124400, ORGLA08G0124600, ORGLA08G0124700, ORGLA08G0124900, ORGLA08G0125000, ORGLA08G0125300, ORGLA08G0125400, ORGLA08G0125500, ORGLA08G0125600, ORGLA08G0125700, ORGLA08G0125800, ORGLA08G0126100, ORGLA08G0126500, ORGLA08G0126600, ORGLA08G0126700, ORGLA08G0126800, ORGLA08G0127000, ORGLA08G0127100, ORGLA08G0127200, ORGLA08G0127300, ORGLA08G0127500, ORGLA08G0127600, ORGLA08G0127800, ORGLA08G0128400, ORGLA08G0128500,
ORGLA08G0128600, ORGLA08G0128700, ORGLA08G0129300, ORGLA08G0129400, ORGLA08G0129500, ORGLA08G0129600, ORGLA08G0129700, ORGLA08G0129800, ORGLA08G0129900, ORGLA08G0130000, ORGLA08G0130100, ORGLA08G0130500, ORGLA08G0130600, ORGLA08G0130700, ORGLA08G0130800, ORGLA08G0130900, ORGLA08G0131000, ORGLA08G0131100, ORGLA08G0131400, ORGLA08G0132000, ORGLA08G0132300, ORGLA08G0132400, ORGLA08G0132700, ORGLA08G0133000, ORGLA08G0133100,
ORGLA08G0133200, ORGLA08G0133400, ORGLA08G0133500, ORGLA08G0133600, ORGLA08G0133700, ORGLA08G0133800, ORGLA08G0133900, ORGLA08G0134100, ORGLA08G0134300, ORGLA08G0134500, ORGLA08G0134700, ORGLA08G0134900, ORGLA08G0135000, ORGLA08G0135200, ORGLA08G0135300, ORGLA08G0135500, ORGLA08G0135800, ORGLA08G0135900, ORGLA08G0136200, ORGLA08G0136300, ORGLA08G0136500, ORGLA08G0136600, ORGLA08G0136700, ORGLA08G0136800, ORGLA08G0137300,
ORGLA08G0137400, ORGLA08G0138000, ORGLA08G0138100, ORGLA08G0138400, ORGLA08G0138700, ORGLA08G0139000, ORGLA08G0139200, ORGLA08G0139500, ORGLA08G0139700, ORGLA08G0139800, ORGLA08G0140000, ORGLA08G0140100, ORGLA08G0140200, ORGLA08G0140300, ORGLA08G0140400, ORGLA08G0140500, ORGLA08G0140700, ORGLA08G0140900, ORGLA08G0141000, ORGLA08G0141100, ORGLA08G0141200, ORGLA08G0141300, ORGLA08G0141400, ORGLA08G0141500, ORGLA08G0141600,
ORGLA08G0141900, ORGLA08G0142100, ORGLA08G0142200, ORGLA08G0142500, ORGLA08G0142900, ORGLA08G0143500, ORGLA08G0143700, ORGLA08G0143900, ORGLA08G0144100, ORGLA08G0144300, ORGLA08G0144500, ORGLA08G0144600, ORGLA08G0144700, ORGLA08G0144800, ORGLA08G0144900, ORGLA08G0145000, ORGLA08G0145200, ORGLA08G0145700, ORGLA08G0145800, ORGLA08G0145900, ORGLA08G0146000, ORGLA08G0146200, ORGLA08G0146300, ORGLA08G0146700, ORGLA08G0146800,
ORGLA08G0147300, ORGLA08G0147700, ORGLA08G0148400, ORGLA08G0148500, ORGLA08G0148600, ORGLA08G0148700, ORGLA08G0149300, ORGLA08G0150000, ORGLA08G0150100, ORGLA08G0150200, ORGLA08G0150300, ORGLA08G0150600, ORGLA08G0151000, ORGLA08G0151200, ORGLA08G0151300, ORGLA08G0151400, ORGLA08G0151500, ORGLA08G0151600, ORGLA08G0151700, ORGLA08G0152200, ORGLA08G0152500, ORGLA08G0152600, ORGLA08G0152700, ORGLA08G0153100, ORGLA08G0153300,
ORGLA08G0153500, ORGLA08G0153700, ORGLA08G0153800, ORGLA08G0154000, ORGLA08G0154100, ORGLA08G0154700, ORGLA08G0154800, ORGLA08G0154900, ORGLA08G0155000, ORGLA08G0155500, ORGLA08G0155600, ORGLA08G0156000, ORGLA08G0156100, ORGLA08G0156200, ORGLA08G0156600, ORGLA08G0156800, ORGLA08G0156900, ORGLA08G0157000, ORGLA08G0157100, ORGLA08G0157300, ORGLA08G0157400, ORGLA08G0157500, ORGLA08G0157600, ORGLA08G0157700, ORGLA08G0157900,
ORGLA08G0158200, ORGLA08G0158300, ORGLA08G0158400, ORGLA08G0158600, ORGLA08G0158700, ORGLA08G0159200, ORGLA08G0159300, ORGLA08G0159500, ORGLA08G0159800, ORGLA08G0159900, ORGLA08G0160000, ORGLA08G0160400, ORGLA08G0160600, ORGLA08G0161200, ORGLA08G0161400, ORGLA08G0161500, ORGLA08G0161600, ORGLA08G0161700, ORGLA08G0161800, ORGLA08G0162000, ORGLA08G0162100, ORGLA08G0162200, ORGLA08G0162600, ORGLA08G0162700, ORGLA08G0162800,
ORGLA08G0162900, ORGLA08G0163400, ORGLA08G0163500, ORGLA08G0163900, ORGLA08G0164200, ORGLA08G0164300, ORGLA08G0164500, ORGLA08G0164700, ORGLA08G0164800, ORGLA08G0165300, ORGLA08G0165400, ORGLA08G0165500, ORGLA08G0165600, ORGLA08G0166200, ORGLA08G0166300, ORGLA08G0166400, ORGLA08G0166500, ORGLA08G0167000, ORGLA08G0167100, ORGLA08G0167400, ORGLA08G0167700, ORGLA08G0167900, ORGLA08G0168100, ORGLA08G0168200, ORGLA08G0168700,
ORGLA08G0169200, ORGLA08G0169400, ORGLA08G0170200, ORGLA08G0170400, ORGLA08G0170600, ORGLA08G0170800, ORGLA08G0170900, ORGLA08G0171000, ORGLA08G0171100, ORGLA08G0171300, ORGLA08G0171400, ORGLA08G0171600, ORGLA08G0172300, ORGLA08G0172500, ORGLA08G0172600, ORGLA08G0172900, ORGLA08G0173000, ORGLA08G0173200, ORGLA08G0173400, ORGLA08G0173700, ORGLA08G0173900, ORGLA08G0174000, ORGLA08G0174300, ORGLA08G0174600, ORGLA08G0174700,
ORGLA08G0175300, ORGLA08G0175400, ORGLA08G0175700, ORGLA08G0175800, ORGLA08G0176200, ORGLA08G0176400, ORGLA08G0176500, ORGLA08G0176900, ORGLA08G0177000, ORGLA08G0177200, ORGLA08G0177300, ORGLA08G0177400, ORGLA08G0177500, ORGLA08G0177600, ORGLA08G0177900, ORGLA08G0178000, ORGLA08G0178400, ORGLA08G0178500, ORGLA08G0178700, ORGLA08G0178800, ORGLA08G0178900, ORGLA08G0179000, ORGLA08G0179100, ORGLA08G0179300, ORGLA08G0179700,
ORGLA08G0179800, ORGLA08G0179900, ORGLA08G0180800, ORGLA08G0181000, ORGLA08G0181100, ORGLA08G0181300, ORGLA08G0181500, ORGLA08G0181600, ORGLA08G0181700, ORGLA08G0181900, ORGLA08G0182100, ORGLA08G0182200, ORGLA08G0182400, ORGLA08G0182700, ORGLA08G0182900, ORGLA08G0183000, ORGLA08G0183100, ORGLA08G0183400, ORGLA08G0183500, ORGLA08G0183800, ORGLA08G0183900, ORGLA08G0184000, ORGLA08G0184100, ORGLA08G0184200, ORGLA08G0184300,
ORGLA08G0184600, ORGLA08G0184700, ORGLA08G0184800, ORGLA08G0184900, ORGLA08G0185100, ORGLA08G0185300, ORGLA08G0185500, ORGLA08G0186000, ORGLA08G0186100, ORGLA08G0186400, ORGLA08G0186500, ORGLA08G0186600, ORGLA08G0186800, ORGLA08G0186900, ORGLA08G0187100, ORGLA08G0187300, ORGLA08G0187400, ORGLA08G0187700, ORGLA08G0187800, ORGLA08G0188100, ORGLA08G0188700, ORGLA08G0188800, ORGLA08G0189100, ORGLA08G0189200, ORGLA08G0189300,
ORGLA08G0189400, ORGLA08G0189500, ORGLA08G0189700, ORGLA08G0189800, ORGLA08G0189900, ORGLA08G0190100, ORGLA08G0190200, ORGLA08G0190400, ORGLA08G0190500, ORGLA08G0190600, ORGLA08G0190800, ORGLA08G0191000, ORGLA08G0191100, ORGLA08G0191200, ORGLA08G0191300, ORGLA08G0191600, ORGLA08G0191700, ORGLA08G0191800, ORGLA08G0192100, ORGLA08G0192600, ORGLA08G0192700, ORGLA08G0192800, ORGLA08G0192900, ORGLA08G0193000, ORGLA08G0193100,
ORGLA08G0193400, ORGLA08G0193900, ORGLA08G0194000, ORGLA08G0194500, ORGLA08G0195400, ORGLA08G0195500, ORGLA08G0195700, ORGLA08G0195800, ORGLA08G0196700, ORGLA08G0197200, ORGLA08G0197500, ORGLA08G0197800, ORGLA08G0198800, ORGLA08G0199000, ORGLA08G0199800, ORGLA08G0199900, ORGLA08G0200000, ORGLA08G0200200, ORGLA08G0200300, ORGLA08G0200400, ORGLA08G0200700, ORGLA08G0200900, ORGLA08G0201500, ORGLA08G0201600, ORGLA08G0201700,
ORGLA08G0201800, ORGLA08G0201900, ORGLA08G0202100, ORGLA08G0202200, ORGLA08G0202500, ORGLA08G0202600, ORGLA08G0202800, ORGLA08G0208900, ORGLA08G0209200, ORGLA08G0209400, ORGLA08G0209500, ORGLA08G0209600, ORGLA08G0209700, ORGLA08G0210700, ORGLA08G0210900, ORGLA08G0211100, ORGLA08G0211200, ORGLA08G0211300, ORGLA08G0211400, ORGLA08G0211500, ORGLA08G0211800, ORGLA08G0212000, ORGLA08G0212100, ORGLA08G0212600, ORGLA08G0212800,
ORGLA08G0215200, ORGLA08G0215300, ORGLA08G0215400, ORGLA08G0215600, ORGLA08G0215900, ORGLA08G0216000, ORGLA08G0216100, ORGLA08G0216200, ORGLA08G0216300, ORGLA08G0216400, ORGLA08G0216700, ORGLA08G0216800, ORGLA08G0216900, ORGLA08G0217000, ORGLA08G0217300, ORGLA08G0217500, ORGLA08G0217900, ORGLA08G0218100, ORGLA08G0218300, ORGLA08G0218400, ORGLA08G0218500, ORGLA08G0218600, ORGLA08G0218700, ORGLA08G0218800, ORGLA08G0219000,
ORGLA08G0219100, ORGLA08G0219200, ORGLA08G0219300, ORGLA08G0219400, ORGLA08G0219600, ORGLA08G0219900, ORGLA08G0220000, ORGLA08G0220100, ORGLA08G0220200, ORGLA08G0220300, ORGLA08G0220400, ORGLA08G0220900, ORGLA08G0221000, ORGLA08G0221100, ORGLA08G0221200, ORGLA08G0221400, ORGLA08G0221900, ORGLA08G0222100, ORGLA08G0222400, ORGLA08G0222700, ORGLA08G0223000, ORGLA08G0223200, ORGLA08G0223400, ORGLA08G0223600, ORGLA08G0223700,
ORGLA08G0223800, ORGLA08G0223900, ORGLA08G0224200, ORGLA08G0224400, ORGLA08G0224500, ORGLA08G0224700, ORGLA08G0224900, ORGLA08G0225200, ORGLA08G0225500, ORGLA08G0225700, ORGLA08G0225800, ORGLA08G0225900, ORGLA08G0226000, ORGLA08G0226100, ORGLA08G0226200, ORGLA08G0226300, ORGLA08G0226400, ORGLA08G0227000, ORGLA08G0227100, ORGLA08G0227400, ORGLA08G0227500, ORGLA08G0227600, ORGLA08G0228000, ORGLA08G0228400, ORGLA08G0228800,
ORGLA08G0229200, ORGLA08G0229300, ORGLA08G0229400, ORGLA08G0229500, ORGLA08G0229700, ORGLA08G0229800, ORGLA08G0230100, ORGLA08G0230300, ORGLA08G0230400, ORGLA08G0230600, ORGLA08G0230700, ORGLA08G0230800, ORGLA08G0231100, ORGLA08G0231300, ORGLA08G0231400, ORGLA08G0231700, ORGLA08G0231800, ORGLA08G0231900, ORGLA08G0232100, ORGLA08G0232200, ORGLA08G0232300, ORGLA08G0232500, ORGLA08G0232800, ORGLA08G0233700, ORGLA08G0234000,
ORGLA08G0234100, ORGLA08G0234300, ORGLA08G0234400, ORGLA08G0234800, ORGLA08G0234900, ORGLA08G0235200, ORGLA08G0235400, ORGLA08G0236200, ORGLA08G0236400, ORGLA08G0236500, ORGLA08G0236600, ORGLA08G0237100, ORGLA09G0000400, ORGLA09G0000500, ORGLA09G0000600, ORGLA09G0001100, ORGLA09G0001300, ORGLA09G0001400, ORGLA09G0001500, ORGLA09G0001900, ORGLA09G0003200, ORGLA09G0003500, ORGLA09G0003700, ORGLA09G0004000, ORGLA09G0004200,
ORGLA09G0004400, ORGLA09G0004500, ORGLA09G0004600, ORGLA09G0004700, ORGLA09G0005200, ORGLA09G0005400, ORGLA09G0005500, ORGLA09G0006400, ORGLA09G0006500, ORGLA09G0006700, ORGLA09G0006800, ORGLA09G0006900, ORGLA09G0007300, ORGLA09G0007500, ORGLA09G0007800, ORGLA09G0008200, ORGLA09G0008300, ORGLA09G0008700, ORGLA09G0008900, ORGLA09G0009200, ORGLA09G0009300, ORGLA09G0009400, ORGLA09G0009800, ORGLA09G0010100, ORGLA09G0010400,
ORGLA09G0010600, ORGLA09G0010700, ORGLA09G0010800, ORGLA09G0011100, ORGLA09G0011200, ORGLA09G0011300, ORGLA09G0011400, ORGLA09G0011700, ORGLA09G0012600, ORGLA09G0012700, ORGLA09G0013000, ORGLA09G0013100, ORGLA09G0013700, ORGLA09G0013800, ORGLA09G0014200, ORGLA09G0014400, ORGLA09G0014500, ORGLA09G0014800, ORGLA09G0014900, ORGLA09G0015200, ORGLA09G0015600, ORGLA09G0016200, ORGLA09G0016500, ORGLA09G0016600, ORGLA09G0016900,
ORGLA09G0017200, ORGLA09G0017600, ORGLA09G0018600, ORGLA09G0018900, ORGLA09G0019000, ORGLA09G0019100, ORGLA09G0020100, ORGLA09G0020200, ORGLA09G0020500, ORGLA09G0021300, ORGLA09G0021900, ORGLA09G0022100, ORGLA09G0022300, ORGLA09G0022400, ORGLA09G0022500, ORGLA09G0022600, ORGLA09G0022900, ORGLA09G0023000, ORGLA09G0023200, ORGLA09G0023300, ORGLA09G0023500, ORGLA09G0023700, ORGLA09G0024200, ORGLA09G0024500, ORGLA09G0024800,
ORGLA09G0024900, ORGLA09G0025000, ORGLA09G0025100, ORGLA09G0025600, ORGLA09G0026200, ORGLA09G0026300, ORGLA09G0027000, ORGLA09G0027100, ORGLA09G0027400, ORGLA09G0027500, ORGLA09G0027900, ORGLA09G0028200, ORGLA09G0028300, ORGLA09G0028400, ORGLA09G0028600, ORGLA09G0028800, ORGLA09G0028900, ORGLA09G0029700, ORGLA09G0029900, ORGLA09G0030100, ORGLA09G0030200, ORGLA09G0030300, ORGLA09G0030400, ORGLA09G0030500, ORGLA09G0030600,
ORGLA09G0030800, ORGLA09G0031200, ORGLA09G0031700, ORGLA09G0032600, ORGLA09G0032700, ORGLA09G0032900, ORGLA09G0033000, ORGLA09G0033100, ORGLA09G0033200, ORGLA09G0033300, ORGLA09G0033400, ORGLA09G0033600, ORGLA09G0033800, ORGLA09G0033900, ORGLA09G0034000, ORGLA09G0034100, ORGLA09G0034400, ORGLA09G0034500, ORGLA09G0034600, ORGLA09G0034700, ORGLA09G0035200, ORGLA09G0035400, ORGLA09G0035600, ORGLA09G0035800, ORGLA09G0036100,
ORGLA09G0036600, ORGLA09G0036900, ORGLA09G0037000, ORGLA09G0037200, ORGLA09G0037300, ORGLA09G0037700, ORGLA09G0038100, ORGLA09G0038200, ORGLA09G0039200, ORGLA09G0039300, ORGLA09G0039700, ORGLA09G0039800, ORGLA09G0039900, ORGLA09G0040000, ORGLA09G0040200, ORGLA09G0040300, ORGLA09G0040400, ORGLA09G0040500, ORGLA09G0040600, ORGLA09G0040700, ORGLA09G0040800, ORGLA09G0040900, ORGLA09G0041200, ORGLA09G0041700, ORGLA09G0041800,
ORGLA09G0042000, ORGLA09G0042300, ORGLA09G0042400, ORGLA09G0042800, ORGLA09G0043800, ORGLA09G0044500, ORGLA09G0045100, ORGLA09G0045300, ORGLA09G0045400, ORGLA09G0045500, ORGLA09G0046400, ORGLA09G0047000, ORGLA09G0047400, ORGLA09G0048000, ORGLA09G0048100, ORGLA09G0048300, ORGLA09G0048400, ORGLA09G0048500, ORGLA09G0049100, ORGLA09G0049600, ORGLA09G0049800, ORGLA09G0050400, ORGLA09G0050900, ORGLA09G0051100, ORGLA09G0051200,
ORGLA09G0051800, ORGLA09G0052700, ORGLA09G0052800, ORGLA09G0052900, ORGLA09G0053200, ORGLA09G0053500, ORGLA09G0053800, ORGLA09G0054200, ORGLA09G0054300, ORGLA09G0054500, ORGLA09G0054700, ORGLA09G0054900, ORGLA09G0055000, ORGLA09G0055700, ORGLA09G0055800, ORGLA09G0055900, ORGLA09G0056400, ORGLA09G0056700, ORGLA09G0056800, ORGLA09G0057000, ORGLA09G0057100, ORGLA09G0057300, ORGLA09G0057500, ORGLA09G0057600, ORGLA09G0057700,
ORGLA09G0057800, ORGLA09G0058000, ORGLA09G0058100, ORGLA09G0058400, ORGLA09G0058500, ORGLA09G0058600, ORGLA09G0058800, ORGLA09G0058900, ORGLA09G0059100, ORGLA09G0059200, ORGLA09G0059300, ORGLA09G0059400, ORGLA09G0059600, ORGLA09G0060000, ORGLA09G0060200, ORGLA09G0060400, ORGLA09G0060500, ORGLA09G0060600, ORGLA09G0060700, ORGLA09G0060900, ORGLA09G0061200, ORGLA09G0061400, ORGLA09G0061800, ORGLA09G0061900, ORGLA09G0062100,
ORGLA09G0062200, ORGLA09G0062400, ORGLA09G0062500, ORGLA09G0062600, ORGLA09G0062700, ORGLA09G0062900, ORGLA09G0063000, ORGLA09G0063300, ORGLA09G0063600, ORGLA09G0063900, ORGLA09G0064300, ORGLA09G0064500, ORGLA09G0064700, ORGLA09G0065000, ORGLA09G0065200, ORGLA09G0065400, ORGLA09G0065500, ORGLA09G0065700, ORGLA09G0065800, ORGLA09G0065900, ORGLA09G0066400, ORGLA09G0066600, ORGLA09G0067100, ORGLA09G0067300, ORGLA09G0067400
